# Vradi03g03410 targets

Organism: Vigna radiata
Source: PlantRegMap
Method: promoter motif matches that lie in conserved elements or pass the FunTFBS conservation filter

Targets with a functional binding site (FunTFBS) (30):
Vradi10g11360, Vradi07g29490, Vradi01g11770, Vradi05g08540, Vradi0315s00130, Vradi08g16330, Vradi02g08050, Vradi01g06850, Vradi0223s00180, Vradi02g14260, Vradi0421s00010, Vradi07g03770, Vradi07g23530, Vradi05g20860, Vradi08g17200, Vradi02g09630, Vradi01g09670, Vradi08g12140, Vradi05g19290, Vradi10g04510, Vradi07g19470, Vradi08g21350, Vradi03g01010, Vradi08g11020, Vradi10g11370,
Vradi04g00040, Vradi0048s00100, Vradi0007s01070, Vradi10g05490, Vradi0350s00040

Targets with a motif in a conserved element (81):
Vradi08g23170, Vradi06g05300, Vradi0153s00350, Vradi06g06490, Vradi09g03930, Vradi08g14910, Vradi06g10900, Vradi02g10880, Vradi0111s00050, Vradi01g05450, Vradi11g02110, Vradi09g01780, Vradi02g06910, Vradi07g16790, Vradi11g02260, Vradi11g03640, Vradi10g06540, Vradi08g14940, Vradi05g08210, Vradi03g05100, Vradi05g17450, Vradi07g10450, Vradi0383s00020, Vradi08g12290, Vradi07g02810,
Vradi08g19030, Vradi11g05860, Vradi08g13090, Vradi09g02210, Vradi0194s00110, Vradi0161s00340, Vradi03g01640, Vradi11g05500, Vradi02g06450, Vradi08g13150, Vradi0425s00060, Vradi03g10190, Vradi09g04170, Vradi10g06330, Vradi05g08660, Vradi01g04120, Vradi01g13740, Vradi0051s00500, Vradi02g00550, Vradi0328s00020, Vradi10g07730, Vradi02g14210, Vradi03g09740, Vradi03g00420, Vradi09g02270,
Vradi09g04460, Vradi07g22750, Vradi05g07860, Vradi11g03620, Vradi01g04850, Vradi05g01260, Vradi04g08020, Vradi08g15590, Vradi0048s00110, Vradi07g23290, Vradi0198s00230, Vradi06g10760, Vradi06g05480, Vradi05g07350, Vradi01g13750, Vradi0095s00180, Vradi05g09670, Vradi0183s00020, Vradi06g04750, Vradi0111s00200, Vradi07g27090, Vradi06g15470, Vradi0100s00430, Vradi07g19360, Vradi02g06230,
Vradi02g14350, Vradi06g02960, Vradi01g10930, Vradi01g13230, Vradi0180s00060, Vradi04g07100
